Organism: Homo sapiens

Components:
COX7A2L (Cytochrome c oxidase subunit 7A2-like, mitochondrial, UniProt O14548)
COX1 (Cytochrome c oxidase subunit 1, UniProt P00395)
COX3 (Cytochrome c oxidase subunit 3, UniProt P00414)

hu.MAP: huMAP3_06639.1
Evidence: machine learning method evidence used in automatic assertion (ECO:0008004)

Complex: Predicted complex COX1-COX3-COX7A2L
Complex Portal accession: CPX-19227